A KEGG organism pathway
Organism: Pampinifervens florentissimum (Prokaryotes > Bacteria > Aquificota > Pampinifervens)
Derived from the reference map by orthology, which does not show that the pathway is active here.
Only part of this genome's gene assignments is listed here.

Reactions
4-(Cytidine 5'-diphospho)-2-C-methyl-D-erythritol => 2-Phospho-4-(cytidine 5'-diphospho)-2-C-methyl-D-erythritol. 4-(Cytidine 5'-diphospho)-2-C-methyl-D-erythritol + ATP <=> 2-Phospho-4-(cytidine 5'-diphospho)-2-C-methyl-D-erythritol + ADP (R05634, EC 2.7.1.148). Catalysed by 4-diphosphocytidyl-2-C-methyl-D-erythritol kinase: ispE (G3M65_01060).
2-Phospho-4-(cytidine 5'-diphospho)-2-C-methyl-D-erythritol => 2-C-Methyl-D-erythritol 2,4-cyclodiphosphate. 2-Phospho-4-(cytidine 5'-diphospho)-2-C-methyl-D-erythritol <=> 2-C-Methyl-D-erythritol 2,4-cyclodiphosphate + CMP (R05637, EC 4.6.1.12). Catalysed by 2-C-methyl-D-erythritol 2,4-cyclodiphosphate synthase: ispF (G3M65_09930).
2-C-Methyl-D-erythritol 2,4-cyclodiphosphate => 1-Hydroxy-2-methyl-2-butenyl 4-diphosphate. 2-C-Methyl-D-erythritol 2,4-cyclodiphosphate + 2 Reduced ferredoxin <=> 1-Hydroxy-2-methyl-2-butenyl 4-diphosphate + H2O + 2 Oxidized ferredoxin (R08689, EC 1.17.7.1). Catalysed by (E)-4-hydroxy-3-methylbut-2-enyl-diphosphate synthase: ispG (G3M65_10320).
2-C-Methyl-D-erythritol 2,4-cyclodiphosphate => 1-Hydroxy-2-methyl-2-butenyl 4-diphosphate. 1-Hydroxy-2-methyl-2-butenyl 4-diphosphate + H2O + Oxidized flavodoxin <=> 2-C-Methyl-D-erythritol 2,4-cyclodiphosphate + Reduced flavodoxin (R10859, EC 1.17.7.3). Catalysed by (E)-4-hydroxy-3-methylbut-2-enyl-diphosphate synthase: ispG.
trans,trans-Farnesyl diphosphate => di-trans,poly-cis-Undecaprenyl diphosphate. trans,trans-Farnesyl diphosphate + 8 Isopentenyl diphosphate <=> di-trans,poly-cis-Undecaprenyl diphosphate + 8 Diphosphate (R06447, EC 2.5.1.31). Catalysed by undecaprenyl diphosphate synthase: uppS (G3M65_00995).

This pathway is Terpenoid backbone biosynthesis - Pampinifervens florentissimum.
KEGG pathway pflo00900
Class: Metabolism > Metabolism of terpenoids and polyketides
